Protein modification > phosphorylation > TKL protein kinase superfamily > protein kinase (LRR-XV)
Chenopodium quinoa, MapMan bin assignment (MapMan store resource 546)

Identifier: 18.4.1.15
Parent bin: Protein modification > phosphorylation > TKL protein kinase superfamily

Genes assigned to this bin (9):
aur62009224-ra, aur62040226-ra, aur62009227-ra, aur62040223-ra, aur62003095-ra, aur62007913-ra, aur62037817-ra, aur62009228-ra, aur62017437-ra
